# Cell cycle organisation > cytokinesis > cell-plate formation > SNARE cell-plate vesicle fusion complex > Qa-SNARE component KNOLLE

Organism: Cenchrus purpureus
Source: MapMan bin assignment (PLAZA 5.0)

Genes assigned to this bin (2):
- GWHGAORA051028
- GWHGAORA019549

Identifier: 13.4.2.3.1
Parent bin: Cell cycle organisation > cytokinesis > cell-plate formation > SNARE cell-plate vesicle fusion complex
